A KEGG organism pathway
Organism: Mycolicibacterium pallens (Prokaryotes > Bacteria > Actinomycetota > Mycolicibacterium)
The steps and any description are KEGG's general ones. This genome's genes are matched to them by orthology.

[Reaction sequence 1]
1) Pyruvate + Thiamin diphosphate => 2-(alpha-Hydroxyethyl)thiamine diphosphate. Pyruvate + Thiamin diphosphate <=> 2-(alpha-Hydroxyethyl)thiamine diphosphate + CO2 (R00014, EC 1.2.4.1). Catalysed by pyruvate dehydrogenase E1 component subunit alpha: pdhA (K0O64_11945); pyruvate dehydrogenase E1 component: aceE (K0O64_18605), K0O64_21065.
2) 2-(alpha-Hydroxyethyl)thiamine diphosphate + Enzyme N6-(lipoyl)lysine <=> [Dihydrolipoyllysine-residue acetyltransferase] S-acetyldihydrolipoyllysine + Thiamin diphosphate (R03270, EC 1.2.4.1). Catalysed by pyruvate dehydrogenase E1 component subunit alpha: pdhA; pyruvate dehydrogenase E1 component: aceE, K0O64_21065.
3) [Dihydrolipoyllysine-residue acetyltransferase] S-acetyldihydrolipoyllysine => Acetyl-CoA + Enzyme N6-(dihydrolipoyl)lysine. Acetyl-CoA + Enzyme N6-(dihydrolipoyl)lysine <=> CoA + [Dihydrolipoyllysine-residue acetyltransferase] S-acetyldihydrolipoyllysine (R02569, EC 2.3.1.12). Catalysed by pyruvate dehydrogenase E2 component (dihydrolipoyllysine-residue acetyltransferase): sucB (K0O64_18285).
Alternative to steps 1-3: Pyruvate => Acetyl-CoA. Pyruvate + CoA + NAD+ <=> Acetyl-CoA + CO2 + NADH + H+ (R00209, EC 1.2.1.104). Catalysed by pyruvate dehydrogenase E1 component subunit alpha: pdhA; pyruvate dehydrogenase E1 component: aceE, K0O64_21065; dihydrolipoyl dehydrogenase: lpdA (K0O64_03470); pyruvate dehydrogenase E2 component (dihydrolipoyllysine-residue acetyltransferase): sucB. Alternatively: 2 Reduced ferredoxin + Acetyl-CoA + CO2 + 2 H+ <=> 2 Oxidized ferredoxin + Pyruvate + CoA (R01196, EC 1.2.7.1). Catalysed by pyruvate ferredoxin oxidoreductase alpha subunit: K0O64_20135; pyruvate ferredoxin oxidoreductase beta subunit: K0O64_20140; pyruvate ferredoxin oxidoreductase gamma subunit: K0O64_20130.
4) Enzyme N6-(dihydrolipoyl)lysine <=> Enzyme N6-(lipoyl)lysine. Enzyme N6-(dihydrolipoyl)lysine + NAD+ <=> Enzyme N6-(lipoyl)lysine + NADH + H+ (R07618, EC 1.8.1.4). Catalysed by dihydrolipoyl dehydrogenase: lpdA.

[Reaction sequence 2]
1) Octanoyl-[acp] => [Lipoyl-carrier protein E2]-N6-octanoyl-L-lysine. Octanoyl-[acp] + Lipoyl-carrier protein E2 <=> [Lipoyl-carrier protein E2]-N6-octanoyl-L-lysine + Acyl-carrier protein (R12427, EC 2.3.1.181). Catalysed by lipoyl(octanoyl) transferase: lipB (K0O64_18295).
2) [Lipoyl-carrier protein E2]-N6-octanoyl-L-lysine => Enzyme N6-(dihydrolipoyl)lysine. [Lipoyl-carrier protein E2]-N6-octanoyl-L-lysine + [Fe-S] cluster scaffold protein carrying a [4Fe-4S]2+ cluster + 2 S-Adenosyl-L-methionine + 2 Reduced [2Fe-2S] ferredoxin + 8 H+ <=> Enzyme N6-(dihydrolipoyl)lysine + [Fe-S] cluster scaffold protein + 2 Hydrogen sulfide + 4 Fe2+ + 2 L-Methionine + 2 5'-Deoxyadenosine + 2 Oxidized [2Fe-2S] ferredoxin (R12423, EC 2.8.1.8). Catalysed by lipoyl synthase: lipA (K0O64_18300), lipA (K0O64_21050).
3) From the substrate of step 1: Octanoyl-[acp] => [Glycine cleavage system H]-N6-octanoyl-L-lysine. Octanoyl-[acp] + Glycine cleavage system H <=> [Glycine cleavage system H]-N6-octanoyl-L-lysine + Acyl-carrier protein (R12428, EC 2.3.1.181). Catalysed by lipoyl(octanoyl) transferase: lipB.
4) [Glycine cleavage system H]-N6-octanoyl-L-lysine => Dihydrolipoylprotein. [Glycine cleavage system H]-N6-octanoyl-L-lysine + [Fe-S] cluster scaffold protein carrying a [4Fe-4S]2+ cluster + 2 S-Adenosyl-L-methionine + 2 Reduced [2Fe-2S] ferredoxin + 8 H+ <=> Dihydrolipoylprotein + [Fe-S] cluster scaffold protein + 2 Hydrogen sulfide + 4 Fe2+ + 2 L-Methionine + 2 5'-Deoxyadenosine + 2 Oxidized [2Fe-2S] ferredoxin (R12424, EC 2.8.1.8). Catalysed by lipoyl synthase: lipA.

[Reaction sequence 3]
1) Glycine + Lipoylprotein <=> [Protein]-S8-aminomethyldihydrolipoyllysine + CO2 (R03425, EC 1.4.4.2). Catalysed by glycine cleavage system P protein (glycine dehydrogenase): gcvP (K0O64_16175).
2) [Protein]-S8-aminomethyldihydrolipoyllysine + Tetrahydrofolate <=> Dihydrolipoylprotein + 5,10-Methylenetetrahydrofolate + Ammonia (R04125, EC 2.1.2.10). Catalysed by glycine cleavage system T protein (aminomethyltransferase): gcvT (K0O64_18265).
3) Dihydrolipoylprotein <=> Lipoylprotein. Dihydrolipoylprotein + NAD+ <=> Lipoylprotein + NADH + H+ (R03815, EC 1.8.1.4). Catalysed by dihydrolipoyl dehydrogenase: lpdA.
4) From the substrate of step 2: Glycine + Tetrahydrofolate => Ammonia + 5,10-Methylenetetrahydrofolate. Glycine + Tetrahydrofolate + NAD+ <=> 5,10-Methylenetetrahydrofolate + Ammonia + CO2 + NADH + H+ (R01221, EC 1.4.1.27). Catalysed by glycine cleavage system P protein (glycine dehydrogenase): gcvP; dihydrolipoyl dehydrogenase: lpdA; glycine cleavage system T protein (aminomethyltransferase): gcvT; glycine cleavage system H protein: gcvH (K0O64_16200).

[Further reactions]
Links Enzyme N6-(dihydrolipoyl)lysine + 2-Methylpropanoyl-CoA and [Dihydrolipoyllysine-residue (2-methylpropanoyl)transferase] S-(2-methylpropanoyl)dihydrolipoyllysine. 2-Methylpropanoyl-CoA + Enzyme N6-(dihydrolipoyl)lysine <=> CoA + [Dihydrolipoyllysine-residue (2-methylpropanoyl)transferase] S-(2-methylpropanoyl)dihydrolipoyllysine (R02662, EC 2.3.1.168). Catalysed by 2-oxoisovalerate dehydrogenase E2 component (dihydrolipoyl transacylase): K0O64_20590.
Links Enzyme N6-(dihydrolipoyl)lysine + (S)-2-Methylbutanoyl-CoA and [Dihydrolipoyllysine-residue (2-methylpropanoyl)transferase] S-(2-methylbutanoyl)dihydrolipoyllysine. (S)-2-Methylbutanoyl-CoA + Enzyme N6-(dihydrolipoyl)lysine <=> CoA + [Dihydrolipoyllysine-residue (2-methylpropanoyl)transferase] S-(2-methylbutanoyl)dihydrolipoyllysine (R03174, EC 2.3.1.168). Catalysed by 2-oxoisovalerate dehydrogenase E2 component (dihydrolipoyl transacylase): K0O64_20590.
Links Enzyme N6-(dihydrolipoyl)lysine + 3-Methylbutanoyl-CoA and [Dihydrolipoyllysine-residue (2-methylpropanoyl)transferase] S-(3-methylbutanoyl)dihydrolipoyllysine. 3-Methylbutanoyl-CoA + Enzyme N6-(dihydrolipoyl)lysine <=> CoA + [Dihydrolipoyllysine-residue (2-methylpropanoyl)transferase] S-(3-methylbutanoyl)dihydrolipoyllysine (R04097, EC 2.3.1.168). Catalysed by 2-oxoisovalerate dehydrogenase E2 component (dihydrolipoyl transacylase): K0O64_20590.
2-Oxoglutarate + Thiamin diphosphate => 3-Carboxy-1-hydroxypropyl-ThPP. 2-Oxoglutarate + Thiamin diphosphate <=> 3-Carboxy-1-hydroxypropyl-ThPP + CO2 (R00621, EC 1.2.4.2). Catalysed by multifunctional 2-oxoglutarate metabolism enzyme: K0O64_22545.
3-Carboxy-1-hydroxypropyl-ThPP + Enzyme N6-(lipoyl)lysine <=> [Dihydrolipoyllysine-residue succinyltransferase] S-succinyldihydrolipoyllysine + Thiamin diphosphate (R03316, EC 1.2.4.2). Catalysed by multifunctional 2-oxoglutarate metabolism enzyme: K0O64_22545.
Links Thiamin diphosphate + 3-Methyl-2-oxobutanoic acid and 2-Methyl-1-hydroxypropyl-ThPP. 3-Methyl-2-oxobutanoic acid + Thiamin diphosphate <=> 2-Methyl-1-hydroxypropyl-ThPP + CO2 (R07599, EC 1.2.4.4). Catalysed by 2-oxoisovalerate dehydrogenase E1 component subunit alpha: pdhA (K0O64_20600); 2-oxoisovalerate dehydrogenase E1 component subunit beta: K0O64_20595.
Links 2-Methyl-1-hydroxypropyl-ThPP + Enzyme N6-(lipoyl)lysine and Thiamin diphosphate + [Dihydrolipoyllysine-residue (2-methylpropanoyl)transferase] S-(2-methylpropanoyl)dihydrolipoyllysine. 2-Methyl-1-hydroxypropyl-ThPP + Enzyme N6-(lipoyl)lysine <=> [Dihydrolipoyllysine-residue (2-methylpropanoyl)transferase] S-(2-methylpropanoyl)dihydrolipoyllysine + Thiamin diphosphate (R07600, EC 1.2.4.4). Catalysed by 2-oxoisovalerate dehydrogenase E1 component subunit alpha: pdhA; 2-oxoisovalerate dehydrogenase E1 component subunit beta: K0O64_20595.
Links Thiamin diphosphate + 4-Methyl-2-oxopentanoate and 3-Methyl-1-hydroxybutyl-ThPP. 4-Methyl-2-oxopentanoate + Thiamin diphosphate <=> 3-Methyl-1-hydroxybutyl-ThPP + CO2 (R07601, EC 1.2.4.4). Catalysed by 2-oxoisovalerate dehydrogenase E1 component subunit alpha: pdhA; 2-oxoisovalerate dehydrogenase E1 component subunit beta: K0O64_20595.
Links 3-Methyl-1-hydroxybutyl-ThPP + Enzyme N6-(lipoyl)lysine and Thiamin diphosphate + [Dihydrolipoyllysine-residue (2-methylpropanoyl)transferase] S-(3-methylbutanoyl)dihydrolipoyllysine. 3-Methyl-1-hydroxybutyl-ThPP + Enzyme N6-(lipoyl)lysine <=> [Dihydrolipoyllysine-residue (2-methylpropanoyl)transferase] S-(3-methylbutanoyl)dihydrolipoyllysine + Thiamin diphosphate (R07602, EC 1.2.4.4). Catalysed by 2-oxoisovalerate dehydrogenase E1 component subunit alpha: pdhA; 2-oxoisovalerate dehydrogenase E1 component subunit beta: K0O64_20595.
Links Thiamin diphosphate + (S)-3-Methyl-2-oxopentanoic acid and 2-Methyl-1-hydroxybutyl-ThPP. (S)-3-Methyl-2-oxopentanoic acid + Thiamin diphosphate <=> 2-Methyl-1-hydroxybutyl-ThPP + CO2 (R07603, EC 1.2.4.4). Catalysed by 2-oxoisovalerate dehydrogenase E1 component subunit alpha: pdhA; 2-oxoisovalerate dehydrogenase E1 component subunit beta: K0O64_20595.
Links 2-Methyl-1-hydroxybutyl-ThPP + Enzyme N6-(lipoyl)lysine and Thiamin diphosphate + [Dihydrolipoyllysine-residue (2-methylpropanoyl)transferase] S-(2-methylbutanoyl)dihydrolipoyllysine. 2-Methyl-1-hydroxybutyl-ThPP + Enzyme N6-(lipoyl)lysine <=> [Dihydrolipoyllysine-residue (2-methylpropanoyl)transferase] S-(2-methylbutanoyl)dihydrolipoyllysine + Thiamin diphosphate (R07604, EC 1.2.4.4). Catalysed by 2-oxoisovalerate dehydrogenase E1 component subunit alpha: pdhA; 2-oxoisovalerate dehydrogenase E1 component subunit beta: K0O64_20595.
[Dihydrolipoyllysine-residue succinyltransferase] S-glutaryldihydrolipoyllysine => Enzyme N6-(dihydrolipoyl)lysine + Glutaryl-CoA. Glutaryl-CoA + Enzyme N6-(dihydrolipoyl)lysine <=> CoA + [Dihydrolipoyllysine-residue succinyltransferase] S-glutaryldihydrolipoyllysine (R02571, EC 2.3.1.61). Catalysed by 2-oxoglutarate dehydrogenase E2 component (dihydrolipoamide succinyltransferase): K0O64_21060.
[Dihydrolipoyllysine-residue succinyltransferase] S-succinyldihydrolipoyllysine => Succinyl-CoA + Enzyme N6-(dihydrolipoyl)lysine. Succinyl-CoA + Enzyme N6-(dihydrolipoyl)lysine <=> CoA + [Dihydrolipoyllysine-residue succinyltransferase] S-succinyldihydrolipoyllysine (R02570, EC 2.3.1.61). Catalysed by 2-oxoglutarate dehydrogenase E2 component (dihydrolipoamide succinyltransferase): K0O64_21060; multifunctional 2-oxoglutarate metabolism enzyme: K0O64_22545.

[Compounds on the reference map, across all species]
CO2; Ammonia; Pyruvate; Acetyl-CoA; 2-Oxoglutarate; Glycine; Thiamin diphosphate; Succinyl-CoA; Tetrahydrofolate; 3-Methyl-2-oxobutanoic acid; 5,10-Methylenetetrahydrofolate; 4-Methyl-2-oxopentanoate; 2-Oxoadipate; Glutaryl-CoA; 2-Methylpropanoyl-CoA; (S)-3-Methyl-2-oxopentanoic acid; [Protein]-S8-aminomethyldihydrolipoyllysine; Octanoyl-CoA; Lipoylprotein; Dihydrolipoate; 3-Methylbutanoyl-CoA; Dihydrolipoylprotein; 2-(alpha-Hydroxyethyl)thiamine diphosphate; 3-Carboxy-1-hydroxypropyl-ThPP; Octanoyl-[acp]; [Dihydrolipoyllysine-residue succinyltransferase] S-glutaryldihydrolipoyllysine; Octanoic acid; Enzyme N6-(lipoyl)lysine; Enzyme N6-(dihydrolipoyl)lysine; 3-Methyl-1-hydroxybutyl-ThPP; [Dihydrolipoyllysine-residue (2-methylpropanoyl)transferase] S-(3-methylbutanoyl)dihydrolipoyllysine; 2-Methyl-1-hydroxypropyl-ThPP; [Dihydrolipoyllysine-residue (2-methylpropanoyl)transferase] S-(2-methylpropanoyl)dihydrolipoyllysine; 2-Methyl-1-hydroxybutyl-ThPP; [Dihydrolipoyllysine-residue (2-methylpropanoyl)transferase] S-(2-methylbutanoyl)dihydrolipoyllysine; (S)-2-Methylbutanoyl-CoA; Lipoyl-AMP; (R)-Lipoate; [Dihydrolipoyllysine-residue succinyltransferase] S-succinyldihydrolipoyllysine; [Dihydrolipoyllysine-residue acetyltransferase] S-acetyldihydrolipoyllysine; [Glycine cleavage system H]-N6-octanoyl-L-lysine; [Lipoyl-carrier protein E2]-N6-octanoyl-L-lysine; Dihydrolipoyl-AMP; 4-Carboxy-1-hydroxybutyryl-ThPP

This pathway is Lipoic acid metabolism - Mycolicibacterium pallens.
KEGG pathway mpae00785
Class: Metabolism > Metabolism of cofactors and vitamins

[Modules complete in this genome]
Glycine cleavage system (M00621)
Pyruvate oxidation, pyruvate => acetyl-CoA (M00307)
Lipoic acid biosynthesis, plants and bacteria, octanoyl-ACP => dihydrolipoyl-E2/H (M00881)

[Related pathways]
Citrate cycle (TCA cycle); Fatty acid biosynthesis; Glycine, serine and threonine metabolism; Valine, leucine and isoleucine degradation; Lysine degradation; Pyruvate metabolism
